Transport in unclassified Ruminococcaceae (metagenomic species pangenome msp_1039)
Subsystem of Gut microbiome atlas model msp_1039, a genome-scale metabolic model of unclassified Ruminococcaceae (metagenomic species pangenome msp_1039). It holds 153 reactions.
The model file names no subsystems; reactions are grouped by the subsystem or pathway that their identifiers have in BiGG, VMH, KEGG or MetaCyc, so a group may be only a fragment of its pathway.

1. t_Cl
   Cl- [boundary] <=> Cl- [cytosol]

2. t_Sulfate
   Sulfate [boundary] <=> Sulfate [cytosol]

3. t_Cu2+
   Cu2+ [boundary] <=> Cu2+ [cytosol]

4. t_Mg
   Mg [boundary] <=> Mg [cytosol]

5. t_Ca2+
   Ca2+ [boundary] <=> Ca2+ [cytosol]

6. t_NH3
   NH3 [boundary] <=> NH3 [cytosol]

7. t_H2O
   H2O [boundary] <=> H2O [cytosol]

8. t_Biomass
   Biomass [boundary] <=> Biomass [cytosol]

9. t_Butyrate
   Butyrate [boundary] <=> Butyrate [cytosol]

10. t_D-Lactate
   D-Lactate [boundary] <=> D-Lactate [cytosol]

11. t_Ethanol
   Ethanol [boundary] <=> Ethanol [cytosol]

12. t_Formate
   Formate [boundary] <=> Formate [cytosol]

13. t_H2
   H2 [boundary] <=> H2 [cytosol]

14. t_L-Lactate
   L-Lactate [boundary] <=> L-Lactate [cytosol]

15. t_Nitrite
   Nitrite [boundary] <=> Nitrite [cytosol]

16. t_Phosphate
   Phosphate [boundary] <=> Phosphate [cytosol]

17. t_Propionate
   Propionate [boundary] <=> Propionate [cytosol]

18. t_O2
   O2 [boundary] <=> O2 [cytosol]

19. t_D-Glucose
   D-Glucose [boundary] <=> D-Glucose [cytosol]

20. t_CO2
   CO2 [boundary] <=> CO2 [cytosol]

21. t_Acetate
   Acetate [boundary] <=> Acetate [cytosol]

22. t_Succinate
   Succinate [boundary] <=> Succinate [cytosol]

23. t_(S,S)-2,3-Butanediol
   (S,S)-2,3-Butanediol [boundary] <=> (S,S)-2,3-Butanediol [cytosol]

24. t_H2S
   H2S [boundary] <=> H2S [cytosol]

25. t_Fe2
   Fe2+ [boundary] <=> Fe2+ [cytosol]

26. t_fe3
   fe3 [boundary] <=> fe3 [cytosol]

27. t_Acetaldehyde
   Acetaldehyde [boundary] <=> Acetaldehyde [cytosol]

28. t_Adenosine
   Adenosine [boundary] <=> Adenosine [cytosol]

29. t_AMP
   AMP [boundary] <=> AMP [cytosol]

30. t_Amylotriose
   Amylotriose [boundary] <=> Amylotriose [cytosol]

31. t_BIOT
   BIOT [boundary] <=> BIOT [cytosol]

32. t_Choline
   Choline [boundary] <=> Choline [cytosol]

33. t_Cytidine
   Cytidine [boundary] <=> Cytidine [cytosol]

34. t_Cytosine
   Cytosine [boundary] <=> Cytosine [cytosol]

35. t_DAlanine
   D-Alanine [boundary] <=> D-Alanine [cytosol]

36. t_Deoxyadenosine
   Deoxyadenosine [boundary] <=> Deoxyadenosine [cytosol]

37. t_Deoxycytidine
   Deoxycytidine [boundary] <=> Deoxycytidine [cytosol]

38. t_Deoxyguanosine
   Deoxyguanosine [boundary] <=> Deoxyguanosine [cytosol]

39. t_Deoxyinosine
   Deoxyinosine [boundary] <=> Deoxyinosine [cytosol]

40. t_Deoxyuridine
   Deoxyuridine [boundary] <=> Deoxyuridine [cytosol]

41. t_DRibose
   D-Ribose [boundary] <=> D-Ribose [cytosol]

42. t_GLUM
   GLUM [boundary] <=> GLUM [cytosol]

43. t_Glycerol
   Glycerol [boundary] <=> Glycerol [cytosol]

44. t_GSH
   GSH [boundary] <=> GSH [cytosol]

45. t_Guanine
   Guanine [boundary] <=> Guanine [cytosol]

46. t_H2S2O3
   H2S2O3 [boundary] <=> H2S2O3 [cytosol]

47. t_Heme
   Heme [boundary] <=> Heme [cytosol]

48. t_Homocysteine
   Homocysteine [boundary] <=> Homocysteine [cytosol]

49. t_HYXN
   HYXN [boundary] <=> HYXN [cytosol]

50. t_Inosine
   Inosine [boundary] <=> Inosine [cytosol]

51. t_LACT
   LACT [boundary] <=> LACT [cytosol]

52. t_LAlanine
   L-Alanine [boundary] <=> L-Alanine [cytosol]

53. t_LArabinose
   L-Arabinose [boundary] <=> L-Arabinose [cytosol]

54. t_LArginine
   L-Arginine [boundary] <=> L-Arginine [cytosol]

55. t_LAsparagine
   L-Asparagine [boundary] <=> L-Asparagine [cytosol]

56. t_LAspartate
   L-Aspartate [boundary] <=> L-Aspartate [cytosol]

57. t_LCysteine
   L-Cysteine [boundary] <=> L-Cysteine [cytosol]

58. t_LGlutamate
   L-Glutamate [boundary] <=> L-Glutamate [cytosol]

59. t_LGlutamine
   L-Glutamine [boundary] <=> L-Glutamine [cytosol]

60. t_LHistidine
   L-Histidine [boundary] <=> L-Histidine [cytosol]

61. t_LInositol
   L-Inositol [boundary] <=> L-Inositol [cytosol]

62. t_LIsoleucine
   L-Isoleucine [boundary] <=> L-Isoleucine [cytosol]

63. t_LLeucine
   L-Leucine [boundary] <=> L-Leucine [cytosol]

64. t_LLysine
   L-Lysine [boundary] <=> L-Lysine [cytosol]

65. t_LMethionine
   L-Methionine [boundary] <=> L-Methionine [cytosol]

66. t_LPhenylalanine
   L-Phenylalanine [boundary] <=> L-Phenylalanine [cytosol]

67. t_LThreonine
   L-Threonine [boundary] <=> L-Threonine [cytosol]

68. t_LTryptophan
   L-Tryptophan [boundary] <=> L-Tryptophan [cytosol]

69. t_LTyrosine
   L-Tyrosine [boundary] <=> L-Tyrosine [cytosol]

70. t_LValine
   L-Valine [boundary] <=> L-Valine [cytosol]

71. t_Maltose
   Maltose [boundary] <=> Maltose [cytosol]

72. t_Niacin
   Niacin [boundary] <=> Niacin [cytosol]

73. t_Ornithine
   Ornithine [boundary] <=> Ornithine [cytosol]

74. t_PPi
   PPi [boundary] <=> PPi [cytosol]

75. t_Pyridoxol
   Pyridoxol [boundary] <=> Pyridoxol [cytosol]

76. t_XAN
   XAN [boundary] <=> XAN [cytosol]

77. t_5Deoxyadenosine
   5'-Deoxyadenosine [boundary] <=> 5'-Deoxyadenosine [cytosol]

78. t_Acetoacetate
   Acetoacetate [boundary] <=> Acetoacetate [cytosol]

79. t_Citrate
   Citrate [boundary] <=> Citrate [cytosol]

80. t_CysGly
   Cys-Gly [boundary] <=> Cys-Gly [cytosol]

81. t_Glycine
   Glycine [boundary] <=> Glycine [cytosol]

82. t_Glycolaldehyde
   Glycolaldehyde [boundary] <=> Glycolaldehyde [cytosol]

83. t_LProline
   L-Proline [boundary] <=> L-Proline [cytosol]

84. t_Maltohexaose
   Maltohexaose [boundary] <=> Maltohexaose [cytosol]

85. t_Methanol
   Methanol [boundary] <=> Methanol [cytosol]

86. t_NAcetylDglucosamine
   N-Acetyl-D-glucosamine [boundary] <=> N-Acetyl-D-glucosamine [cytosol]

87. t_PM
   PM [boundary] <=> PM [cytosol]

88. t_Putrescine
   Putrescine [boundary] <=> Putrescine [cytosol]

89. t_Pyridoxal
   Pyridoxal [boundary] <=> Pyridoxal [cytosol]

90. t_Riboflavin
   Riboflavin [boundary] <=> Riboflavin [cytosol]

91. t_Salicin
   Salicin [boundary] <=> Salicin [cytosol]

92. t_Sorbitol
   Sorbitol [boundary] <=> Sorbitol [cytosol]

93. t_Spermidine
   Spermidine [boundary] <=> Spermidine [cytosol]

94. t_Sucrose
   Sucrose [boundary] <=> Sucrose [cytosol]

95. t_Thiamin
   Thiamin [boundary] <=> Thiamin [cytosol]

96. t_Thymidine
   Thymidine [boundary] <=> Thymidine [cytosol]

97. t_Thyminose
   Thyminose [boundary] <=> Thyminose [cytosol]

98. t_TRHL
   TRHL [boundary] <=> TRHL [cytosol]

99. t_Uracil
   Uracil [boundary] <=> Uracil [cytosol]

100. t_Uridine
   Uridine [boundary] <=> Uridine [cytosol]

101. t_Ursin
   Ursin [boundary] <=> Ursin [cytosol]

102. t_Mn2+
   Mn2+ [boundary] <=> Mn2+ [cytosol]

103. t_Fumarate
   Fumarate [boundary] <=> Fumarate [cytosol]

104. t_Adenine
   Adenine [boundary] <=> Adenine [cytosol]

105. t_Nicotinamide
   Nicotinamide [boundary] <=> Nicotinamide [cytosol]

106. t_Co2+
   Co2+ [boundary] <=> Co2+ [cytosol]

107. t_D-Glutamate
   D-Glutamate [boundary] <=> D-Glutamate [cytosol]

108. t_Nitrate
   Nitrate [boundary] <=> Nitrate [cytosol]

109. t_Chorismate
   Chorismate [boundary] <=> Chorismate [cytosol]

110. t_Folate
   Folate [boundary] <=> Folate [cytosol]

111. t_Siroheme
   Siroheme [boundary] <=> Siroheme [cytosol]

112. t_Menaquinone 7
   Menaquinone 7 [boundary] <=> Menaquinone 7 [cytosol]

113. NADH dehydrogenase (menaquinone-7 & 4 protons), EC 1.6.5.3
   NADH [cytosol] + 5 H+ [cytosol] + Menaquinone 7 [cytosol] => NAD [cytosol] + mql7 [cytosol] + 4 H+ [extracellularC]

114. NADH dehydrogenase (Menaquinone 7 & 2 protons)
   NADH [cytosol] + 3 H+ [cytosol] + Menaquinone 7 [cytosol] => NAD [cytosol] + mql7 [cytosol] + 2 H+ [extracellularC]

115. t_2-Demethylmenaquinone 8
   2-Demethylmenaquinone 8 [boundary] <=> 2-Demethylmenaquinone 8 [cytosol]

116. NADH dehydrogenase (demethylmenaquinone-8 & 3 protons) (periplasm), EC 1.6.5.3
   NADH [cytosol] + 2-Demethylmenaquinone 8 [cytosol] + H+ [extracellularC] => NAD [cytosol] + 2-Demethylmenaquinol 8 [cytosol]

117. NADH dehydrogenase (demethylmenaquinone-8 & 2.8 protons), EC 1.6.5.3
   NADH [cytosol] + 3.8 H+ [cytosol] + 2-Demethylmenaquinone 8 [cytosol] => NAD [cytosol] + 2-Demethylmenaquinol 8 [cytosol] + 2.8 H+ [extracellularC]

118. t_Menaquinone 8
   Menaquinone 8 [boundary] <=> Menaquinone 8 [cytosol]

119. NADH dehydrogenase (menaquinone-8 & 3 protons) (periplasm), EC 1.6.5.3
   NADH [cytosol] + 4 H+ [cytosol] + Menaquinone 8 [cytosol] => NAD [cytosol] + Menaquinol 8 [cytosol] + 3 H+ [extracellularC]

120. NADH dehydrogenase (menaquinone-8 & 2 protons), EC 1.6.5.3
   NADH [cytosol] + 3 H+ [cytosol] + Menaquinone 8 [cytosol] => NAD [cytosol] + Menaquinol 8 [cytosol] + 2 H+ [extracellularC]

121. t_Ubiquinone-8
   Ubiquinone-8 [boundary] <=> Ubiquinone-8 [cytosol]

122. t_2-Oxobutyrate
   2-Oxobutyrate [boundary] <=> 2-Oxobutyrate [cytosol]

123. t_3MOP
   3MOP [boundary] <=> 3MOP [cytosol]

124. t_Neu5Ac
   Neu5Ac [boundary] <=> Neu5Ac [cytosol]

125. t_Glycerol-3-phosphate
   Glycerol-3-phosphate [boundary] <=> Glycerol-3-phosphate [cytosol]

126. t_H+
   H+ [boundary] <=> H+ [cytosol]

127. t_indol
   indol [boundary] <=> indol [cytosol]

128. t_Nicotinamide ribonucleotide
   Nicotinamide ribonucleotide [boundary] <=> Nicotinamide ribonucleotide [cytosol]

129. t_PAN
   PAN [boundary] <=> PAN [cytosol]

130. t_Pyridoxal phosphate
   Pyridoxal phosphate [boundary] <=> Pyridoxal phosphate [cytosol]

131. t_Zn2+
   Zn2+ [boundary] <=> Zn2+ [cytosol]

132. t_1,2-Diacyl-sn-glycerol dioctadecanoyl
   1,2-Diacyl-sn-glycerol dioctadecanoyl [boundary] <=> 1,2-Diacyl-sn-glycerol dioctadecanoyl [cytosol]

133. t_meso-2,6-Diaminopimelate
   meso-2,6-Diaminopimelate [boundary] <=> meso-2,6-Diaminopimelate [cytosol]

134. t_L-Serine
   L-Serine [boundary] <=> L-Serine [cytosol]

135. t_D-Fructose
   D-Fructose [boundary] <=> D-Fructose [cytosol]

136. t_D-Mannose
   D-Mannose [boundary] <=> D-Mannose [cytosol]

137. t_L-Rhamnose
   L-Rhamnose [boundary] <=> L-Rhamnose [cytosol]

138. t_beta D-Galactose
   beta D-Galactose [boundary] <=> beta D-Galactose [cytosol]

139. t_L-Fucose
   L-Fucose [boundary] <=> L-Fucose [cytosol]

140. t_Arabinan
   Arabinan [boundary] <=> Arabinan [cytosol]

141. t_Starch
   Starch [boundary] <=> Starch [cytosol]

142. t_Melibiose
   Melibiose [boundary] <=> Melibiose [cytosol]

143. t_Amylose
   Amylose [boundary] <=> Amylose [cytosol]

144. t_Raffinose_Melitose
   Melitose [boundary] <=> Melitose [cytosol]

145. t_Isovaleric_acid
   Isovaleric acid [boundary] <=> Isovaleric acid [cytosol]

146. t_H2O2
   H2O2 [boundary] <=> H2O2 [cytosol]

147. t_Nitric_oxide
   NO [boundary] <=> NO [cytosol]

148. NADH dehydrogenase (ubiquinone-8 & 3 protons) (periplasm), EC 1.6.5.3
   NADH [cytosol] + 4 H+ [cytosol] + Ubiquinone-8 [cytosol] => NAD [cytosol] + Ubiquinol-8 [cytosol] + 3 H+ [extracellularC]

149. NADH:ubiquinone oxidoreductase, EC 1.6.5.3, 1.6.99.3
   QH2 [cytosol] => Q [cytosol] + 2 H+ [extracellularC]

150. NADH dehydrogenase (ubiquinone-8 & 4 protons), EC 1.6.5.3
   NADH [cytosol] + 5 H+ [cytosol] + Ubiquinone-8 [cytosol] => NAD [cytosol] + Ubiquinol-8 [cytosol] + 4 H+ [extracellularC]

151. NADH dehydrogenase (methylmenaquinone-7 & 4 protons), EC 1.6.5.3
   NADH [cytosol] + 5 H+ [cytosol] + methylmenaquinone 7 [cytosol] => NAD [cytosol] + methymenaquinol 7 [cytosol] + 4 H+ [extracellularC]

152. NADH dehydrogenase (ubiquinone-8 & 3.5 protons), EC 1.6.5.3
   NADH [cytosol] + 4.5 H+ [cytosol] + Ubiquinone-8 [cytosol] => NAD [cytosol] + Ubiquinol-8 [cytosol] + 3.5 H+ [extracellularC]

153. t_Sulfite
   Sulfite [boundary] <=> Sulfite [cytosol]